Organism: Erigeron canadensis
Source: MapMan bin assignment (PLAZA 5.0)

Subunit 1 (4):
ECA233G0514, ECA233G2080, ECA233G5495, ECA247G3915

Subunit 2 (2):
ECA234G4696, ECA236G3242

MapMan bin: RNA biosynthesis > DNA-dependent RNA polymerase (Pol) complexes > Pol II catalytic components
Identifier: 15.1.2
Parent bin: RNA biosynthesis > DNA-dependent RNA polymerase (Pol) complexes
Child terms with annotated genes: RNA biosynthesis > DNA-dependent RNA polymerase (Pol) complexes > Pol II catalytic components > subunit 1 (4); RNA biosynthesis > DNA-dependent RNA polymerase (Pol) complexes > Pol II catalytic components > subunit 2 (2)
